Nicotinate and nicotinamide metabolism - Gordonia polyisoprenivorans
KEGG pathway gpo00760
Organism: Gordonia polyisoprenivorans (Prokaryotes > Bacteria > Actinomycetota > Gordonia)
The steps and any description are KEGG's general ones. This genome's genes are matched to them by orthology.
Class: Metabolism > Metabolism of cofactors and vitamins

NAD biosynthesis, aspartate => quinolinate => NAD (module M00115, partly present):
(1) L-Aspartate => Iminoaspartate. Reaction R00481 or R07410 or R07407. No gene is listed for this step.
(2) Iminoaspartate => Quinolinate. Quinolinate + 2 H2O + Orthophosphate <=> Iminoaspartate + Glycerone phosphate (R04292, EC 2.5.1.72). Catalysed by quinolinate synthase: nadA (GPOL_c27260).
(3) Quinolinate => Nicotinate D-ribonucleotide. Nicotinate D-ribonucleotide + Diphosphate + CO2 <=> Quinolinate + 5-Phospho-alpha-D-ribose 1-diphosphate (R03348, EC 2.4.2.19). Catalysed by nicotinate-nucleotide pyrophosphorylase (carboxylating): nadC (GPOL_c27250).
(4) Nicotinate D-ribonucleotide <=> Deamino-NAD+. ATP + Nicotinate D-ribonucleotide <=> Diphosphate + Deamino-NAD+ (R03005, EC 2.7.7.18). Catalysed by nicotinate-nucleotide adenylyltransferase: nadD (GPOL_c29700).
(5) Deamino-NAD+ => NAD+. ATP + Deamino-NAD+ + L-Glutamine + H2O <=> AMP + Diphosphate + NAD+ + L-Glutamate (R00257, EC 6.3.5.1). Catalysed by NAD+ synthase (glutamine-hydrolysing): nadE (GPOL_c40410).

Further reactions:
Succinate semialdehyde => Succinate. Succinate semialdehyde + NAD+ + H2O <=> Succinate + NADH + H+ (R00713, EC 1.2.1.16). Catalysed by succinate-semialdehyde dehydrogenase / glutarate-semialdehyde dehydrogenase: gabD (GPOL_174p00480), GPOL_c00920, GPOL_c03160, gabD1 (GPOL_c10660), GPOL_c43710, gabD2 (GPOL_c44030), GPOL_c44660.
Succinate semialdehyde => Succinate. Succinate semialdehyde + NADP+ + H2O <=> Succinate + NADPH + H+ (R00714, EC 1.2.1.16, 1.2.1.79). Catalysed by succinate-semialdehyde dehydrogenase / glutarate-semialdehyde dehydrogenase: gabD, GPOL_c00920, GPOL_c03160, gabD1, GPOL_c43710, gabD2, GPOL_c44660.
Nicotinate D-ribonucleotide <=> Nicotinate. Nicotinate D-ribonucleotide + Diphosphate + ADP + Orthophosphate <=> Nicotinate + 5-Phospho-alpha-D-ribose 1-diphosphate + ATP + H2O + H+ (R01724, EC 6.3.4.21). Catalysed by nicotinate phosphoribosyltransferase: pncB (GPOL_c18540).
Nicotinate D-ribonucleotide => Nicotinate D-ribonucleoside. Nicotinate D-ribonucleotide + H2O <=> Nicotinate D-ribonucleoside + Orthophosphate (R03346, EC 3.1.3.5). Catalysed by 5'-nucleotidase: GPOL_c08010; 5'/3'-nucleotidase: surE (GPOL_c00670).
Nicotinate D-ribonucleoside <=> Nicotinate. Nicotinate D-ribonucleoside + Orthophosphate <=> Nicotinate + alpha-D-Ribose 1-phosphate + H+ (R02295, EC 2.4.2.1). Catalysed by purine-nucleoside phosphorylase: punA (GPOL_c16760).
Deamino-NAD+ => Nicotinate D-ribonucleotide. Deamino-NAD+ + H2O <=> AMP + Nicotinate D-ribonucleotide (R03004, EC 3.6.1.22, 3.6.1.9). Catalysed by NAD+ diphosphatase: nudC (GPOL_c33570); nucleoside triphosphate diphosphatase: GPOL_c14040.
Nicotinamide => Nicotinate. Nicotinamide + H2O <=> Nicotinate + Ammonia (R01268, EC 3.5.1.19). Catalysed by nicotinamidase/pyrazinamidase: GPOL_c18530.
NAD+ => Nicotinamide D-ribonucleotide. NAD+ + H2O <=> AMP + Nicotinamide D-ribonucleotide (R00103, EC 3.6.1.22, 3.6.1.9). Catalysed by NAD+ diphosphatase: nudC; nucleoside triphosphate diphosphatase: GPOL_c14040.
Nicotinamide D-ribonucleotide <=> NAD+. ATP + Nicotinamide D-ribonucleotide <=> Diphosphate + NAD+ (R00137, EC 2.7.7.18). Catalysed by nicotinate-nucleotide adenylyltransferase: nadD.
NAD+ => NADP+. ATP + NAD+ <=> ADP + NADP+ (R00104, EC 2.7.1.23). Catalysed by NAD+ kinase: ppnK (GPOL_c25940).
NAD+ <=> NADP+. NADPH + NAD+ <=> NADP+ + NADH (R00112, EC 1.6.1.1). Catalysed by NAD(P) transhydrogenase: sthA (GPOL_c19390).
NAD+ => Nicotinamide. NAD+ + Histone N6-acetyl-L-lysine + H2O <=> Nicotinamide + Histone-L-lysine + O-Acetyl-ADP-ribose + H+ (R10633, EC 2.3.1.286). Catalysed by NAD-dependent protein deacetylase/lipoamidase: npdA (GPOL_c18910).
NAD+ => Nicotinamide. NAD+ + Protein N6-acetyl-L-lysine + H2O <=> Nicotinamide + Protein lysine + O-Acetyl-ADP-ribose + H+ (R10634, EC 2.3.1.286). Catalysed by NAD-dependent protein deacetylase/lipoamidase: npdA.
NAD+ <=> NADP+. NADPH + NAD+ + H+ <=> NADP+ + NADH + H+ (R13176, EC 7.1.1.1). Catalysed by proton-translocating NAD(P)+ transhydrogenase subunit alpha: pntA (GPOL_c05080), GPOL_c05090; proton-translocating NAD(P)+ transhydrogenase subunit beta: pntB (GPOL_c05100).
Nicotinamide D-ribonucleotide => Nicotinate D-ribonucleotide. Nicotinamide D-ribonucleotide + H2O <=> Nicotinate D-ribonucleotide + Ammonia (R02322, EC 3.5.1.42). Catalysed by nicotinamide-nucleotide amidase: GPOL_c45910.
Nicotinamide D-ribonucleotide => Nicotinamide-beta-riboside. Nicotinamide D-ribonucleotide + H2O <=> Nicotinamide-beta-riboside + Orthophosphate (R02323, EC 3.1.3.5). Catalysed by 5'-nucleotidase: GPOL_c08010; 5'/3'-nucleotidase: surE.
Nicotinamide-beta-riboside <=> Nicotinamide. Nicotinamide-beta-riboside + Orthophosphate <=> Nicotinamide + alpha-D-Ribose 1-phosphate (R02294, EC 2.4.2.1). Catalysed by purine-nucleoside phosphorylase: punA.
